Organism: Vannielia litorea. Proteins placed by automatic annotation (unreviewed entries).

Sub-pathway: chorismate from D-erythrose 4-phosphate and phosphoenolpyruvate
Step 2 of 7: 3-dehydroquinate synthase (EC 4.2.3.4). Genes: aroB (SAMN05444002_1398, A0A1N6F5Q0)
  7-phospho-2-dehydro-3-deoxy-D-arabino-heptonate = 3-dehydroquinate + phosphate [RHEA:21968]
Step 3 of 7: 3-dehydroquinate dehydratase (EC 4.2.1.10). Genes: aroQ (SAMN05444002_0936, A0A1N6EMP2), aroQ (SAMN05444002_2104, A0A1N6G095)
  3-dehydroquinate = 3-dehydroshikimate + H2O [RHEA:21096]
Step 4 of 7: shikimate dehydrogenase (NADP(+)) (EC 1.1.1.25). Genes: aroE (SAMN05444002_3441, A0A1N6HK42)
  shikimate + NADP(+) = 3-dehydroshikimate + NADPH + H(+) [RHEA:17737]
Step 5 of 7: shikimate kinase (EC 2.7.1.71). Genes: aroK (SAMN05444002_1397, A0A1N6F5Q5), aroK (SAMN05444002_3872, A0A1N6IGR2)
  shikimate + ATP = 3-phosphoshikimate + ADP + H(+) [RHEA:13121]
Step 6 of 7: 3-phosphoshikimate 1-carboxyvinyltransferase (EC 2.5.1.19). Genes: aroA (SAMN05444002_2594, A0A1N6GL98)
  3-phosphoshikimate + phosphoenolpyruvate = 5-O-(1-carboxyvinyl)-3-phosphoshikimate + phosphate [RHEA:21256]
Step 7 of 7: chorismate synthase (EC 4.2.3.5). Genes: aroC (SAMN05444002_3330, A0A1N6HFC2)
  5-O-(1-carboxyvinyl)-3-phosphoshikimate = chorismate + phosphate [RHEA:21020]

Pathway: chorismate biosynthesis (metabolic intermediate biosynthesis) in Vannielia litorea.
